EMBL GEMs Bifidobacterium subtile LMG 11597: Reactions with no subsystem
Organism: Bifidobacterium subtile LMG 11597
15 reactions and 13 genes.

reaction | equation | compartment | EC | gene rule | PMID
Alcohol dehydrogenase (ethanol, NADP) | Acetaldehyde + H+ + NADPH => Ethanol + NADP+ | cytosol | 1.1.1.71 | WP_081672656.1 | -
Alcohol dehydrogenase (propanol) | NAD+ + 1-Propanol <=> H+ + NADH + Propanal | cytosol | 1.1.1.202 | WP_024462910.1 | -
Arsenate reductase (thioredoxin) | Arsenate + Reduced thioredoxin => Arsenite + H2O + Oxidized thioredoxin | cytosol | 1.20.4.4 | WP_024464647.1 | -
Cystathionine b synthase | L-Homocysteine + L-Serine => H2O + L Cystathionine | cytosol | - | - | -
Cystathionine g lyase | H2O + L Cystathionine => 2-Oxobutanoate + L-Cysteine + Ammonium | cytosol | - | WP_024462746.1 | -
Biomass reaction | 0.000215957 10-Formyltetrahydrofolate + 0.497466 L-Alanine + 0.000215957 S-Adenosyl-L-methionine + 0.286451 L-Arginine + 0.233442 L-Asparagine + 0.233442 L-Aspartate + 52.4155 ATP + 0.00504062 Calcium + 0.00504062 Chloride + 0.000557809 CoA + 9.68419e-05 Co2+ + 0.129292 CTP + 0.000686609 Cu2+ + 0.0886878 L-Cysteine + 0.0253397 DATP + 0.0261638 DCTP + 0.0261638 DGTP + 0.0253397 DTTP + 0.000215957 FAD + 0.00650293 Fe2+ + 0.00756142 Fe3+ + 0.254849 L-Glutamine + 0.254849 L-Glutamate + 0.59329 Glycine + 0.208303 GTP + 47.0666 H2O + 0.0917461 L-Histidine + 0.281354 L-Isoleucine + 0.189029 Potassium + 0.436303 L-Leucine + 0.332324 L-Lysine + 0.148832 L-Methionine + 0.00840103 Magnesium + 0.000215957 5,10-Methylenetetrahydrofolate + 0.000669178 Mn2+ + 9.68419e-05 Menaquinol 8 + 0.00177318 NAD+ + 0.000432883 NADP+ + 0.179414 L-Phenylalanine + 0.214074 L-Proline + 0.000215957 Pyridoxal 5'-phosphate + 0.000215957 Riboflavin + 0.208977 L-Serine + 0.004201 Sulfate + 0.000215957 5,6,7,8-Tetrahydrofolate + 0.000215957 Thiamine diphosphate + 0.245675 L-Threonine + 0.0550478 L-Tryptophan + 0.133541 L-Tyrosine + 0.0968419 Undecaprenyl-diphospho-N-acetylmuramoyl-(N-acetylglucosamine)-L-ala-D-glu-meso-2,6-diaminopimeloyl-D-ala-D-ala + 0.139553 UTP + 0.409798 L-Valine + 0.000330231 Zinc => 52.2462 ADP + 52.2462 H+ + 52.242 Phosphate + 0.749462 Diphosphate | cytosol | - | - | -
NAD(P)H-flavin oxidoreductase | Reduced FMN + NADP+ => FMN + H+ + NADPH | cytosol | 1.5.1.39 | WP_024463447.1 | -
Glutathione peroxidase | Oxidized glutathione + 2 H2O <=> 2 Reduced glutathione + Hydrogen peroxide | extracellular space | - | WP_024462647.1 | -
Hydroxymethylglutaryl CoA synthase (ir) | Acetoacetyl-CoA + Acetyl-CoA + H2O => CoA + H+ + Hydroxymethylglutaryl CoA | cytosol | 2.3.3.10 | WP_024462674.1 | -
Hydroxymethylglutaryl CoA reductase (ir) | 2 H+ + 2 NADPH + Hydroxymethylglutaryl CoA => CoA + 2 NADP+ + R Mevalonate | cytosol | 1.1.1.34 | WP_024462673.1 | -
Acetohydroxy acid isomeroreductase | (S)-2-Acetolactate + H+ + NADPH => (R)-2,3-Dihydroxy-3-methylbutanoate + NADP+ | cytosol | 1.1.1.86 | WP_024463103.1 | -
Nicotinate phosphoribosyltransferase | Nicotinate D-ribonucleotide + Diphosphate <=> H+ + Nicotinate + 5-Phospho-alpha-D-ribose 1-diphosphate | cytosol | - | WP_024464382.1 | -
Phosphoglycerate kinase | 3-Phospho-D-glyceroyl phosphate + ADP <=> 3-Phospho-D-glycerate + ATP | cytosol | - | WP_024463786.1 | -
Phosphoglycerate mutase | 3-Phospho-D-glycerate <=> D-Glycerate 2-phosphate | cytosol | 5.4.2.12 | WP_033502475.1 | -
PPGKr | D-Glucose 6-phosphate + H2O => D-Glucose + Phosphate | cytosol | 3.1.3.9 | WP_024463758.1 | -